# A6J146
Organism: Rattus norvegicus (translated from human by orthology)
Identifier: A6J146

Regulation collected from pathway and interaction resources:
Binding partners, no direction known: Golm1 [HPRD, SPIKE; PMID 16169070]